Organism: Loxodonta africana. Proteins placed by automatic annotation (unreviewed entries).

Member: medium-chain acyl-CoA dehydrogenase (EC 1.3.8.7). Genes: ENSLAFG00000003112.2 (G3TXJ3)
  hexanoyl-CoA + oxidized [electron-transfer flavoprotein] + H(+) = (2E)-hexenoyl-CoA + reduced [electron-transfer flavoprotein] [RHEA:43464]
  oxidized [electron-transfer flavoprotein] + hexadecanoyl-CoA + H(+) = (2E)-hexadecenoyl-CoA + reduced [electron-transfer flavoprotein] [RHEA:43448]
  tetradecanoyl-CoA + oxidized [electron-transfer flavoprotein] + H(+) = (2E)-tetradecenoyl-CoA + reduced [electron-transfer flavoprotein] [RHEA:47316]
  dodecanoyl-CoA + oxidized [electron-transfer flavoprotein] + H(+) = (2E)-dodecenoyl-CoA + reduced [electron-transfer flavoprotein] [RHEA:47296]
  a medium-chain 2,3-saturated fatty acyl-CoA + oxidized [electron-transfer flavoprotein] + H(+) = a medium-chain (2E)-enoyl-CoA + reduced [electron-transfer flavoprotein] [RHEA:14477]
  pentanoyl-CoA + oxidized [electron-transfer flavoprotein] + H(+) = (2E)-pentenoyl-CoA + reduced [electron-transfer flavoprotein] [RHEA:43456]
  decanoyl-CoA + oxidized [electron-transfer flavoprotein] + H(+) = (2E)-decenoyl-CoA + reduced [electron-transfer flavoprotein] [RHEA:48176]
  octanoyl-CoA + oxidized [electron-transfer flavoprotein] + H(+) = (2E)-octenoyl-CoA + reduced [electron-transfer flavoprotein] [RHEA:48180]
Member: long-chain-acyl-CoA dehydrogenase (EC 1.3.8.8). Genes: ENSLAFG00000015099.3 (G3TEH2)
  hexanoyl-CoA + oxidized [electron-transfer flavoprotein] + H(+) = (2E)-hexenoyl-CoA + reduced [electron-transfer flavoprotein] [RHEA:43464]
  oxidized [electron-transfer flavoprotein] + hexadecanoyl-CoA + H(+) = (2E)-hexadecenoyl-CoA + reduced [electron-transfer flavoprotein] [RHEA:43448]
  tetradecanoyl-CoA + oxidized [electron-transfer flavoprotein] + H(+) = (2E)-tetradecenoyl-CoA + reduced [electron-transfer flavoprotein] [RHEA:47316]
  dodecanoyl-CoA + oxidized [electron-transfer flavoprotein] + H(+) = (2E)-dodecenoyl-CoA + reduced [electron-transfer flavoprotein] [RHEA:47296]
  decanoyl-CoA + oxidized [electron-transfer flavoprotein] + H(+) = (2E)-decenoyl-CoA + reduced [electron-transfer flavoprotein] [RHEA:48176]
  octanoyl-CoA + oxidized [electron-transfer flavoprotein] + H(+) = (2E)-octenoyl-CoA + reduced [electron-transfer flavoprotein] [RHEA:48180]
  a long-chain 2,3-saturated fatty acyl-CoA + oxidized [electron-transfer flavoprotein] + H(+) = a long-chain (2E)-enoyl-CoA + reduced [electron-transfer flavoprotein] [RHEA:17721]
  eicosanoyl-CoA + oxidized [electron-transfer flavoprotein] + H(+) = (2E)-eicosenoyl-CoA + reduced [electron-transfer flavoprotein] [RHEA:47236]
  octadecanoyl-CoA + oxidized [electron-transfer flavoprotein] + H(+) = (2E)-octadecenoyl-CoA + reduced [electron-transfer flavoprotein] [RHEA:47240]
  oxidized [electron-transfer flavoprotein] + (9Z)-octadecenoyl-CoA + H(+) = (2E,9Z)-octadecadienoyl-CoA + reduced [electron-transfer flavoprotein] [RHEA:47300]
  docosanoyl-CoA + oxidized [electron-transfer flavoprotein] + H(+) = (2E)-docosenoyl-CoA + reduced [electron-transfer flavoprotein] [RHEA:47228]
  (5Z)-tetradecenoyl-CoA + oxidized [electron-transfer flavoprotein] + H(+) = (2E,5Z)-tetradecadienoyl-CoA + reduced [electron-transfer flavoprotein] [RHEA:47448]
  tetracosanoyl-CoA + oxidized [electron-transfer flavoprotein] + H(+) = (2E)-tetracosenoyl-CoA + reduced [electron-transfer flavoprotein] [RHEA:47232]

Pathway: mitochondrial fatty acid beta-oxidation (lipid metabolism) in Loxodonta africana.
